# Efferocytosis - Streptomyces liangshanensis
KEGG pathway slia04148
Organism: Streptomyces liangshanensis (Prokaryotes > Bacteria > Actinomycetota > Streptomyces)
Genes are placed on KEGG's reference pathway by orthology. The organism may not use every step.
Class: Cellular Processes > Transport and catabolism

Genes
HA039_05280: arginase family protein [K01476; EC 3.5.3.1]
HA039_14930: type III PLP-dependent enzyme [K01581; EC 4.1.1.17]
